Streptomycin biosynthesis - Sphingobacterium siyangense
KEGG pathway ssiy00521
Organism: Sphingobacterium siyangense (Prokaryotes > Bacteria > Bacteroidota > Sphingobacterium)
Genes are placed on KEGG's reference pathway by orthology. The organism may not use every step.
Class: Metabolism > Biosynthesis of other secondary metabolites

Streptomycin is an aminocyclitol-aminoglycoside antibiotic produced by Streptomyces griseus. Streptomycin consists of aminocyclitol (streptidine), 6-deoxyhexose (streptose), and N-methyl-L-glucosamine moieties, which are formed by independent biosynthetic pathways. All of the moieties are derived from D-glucose. The streptidine moiety is synthesized via myo-inositol, which is then oxidized at C-1 and transaminated to give scyllo-inosamine. After phosphorylation, the compound is transamidinated by arginine. The same procedure is repeated at the C-3 position. The streptose moiety is made from D-glucose via a dTDP-glucose pathway. The exact biosynthetic route for the N-methyl-L-glucosamine moiety is unknown, though the biosynthetic gene cluster have been proposed.

dTDP-L-Rha biosynthesis, Glc-1P => dTDP-L-Rha (module M00793, complete in this genome):
(1) D-Glucose 1-phosphate => dTDP-glucose. dTTP + D-Glucose 1-phosphate <=> Diphosphate + dTDP-glucose (R02328, EC 2.7.7.24). Catalysed by glucose-1-phosphate thymidylyltransferase: rfbA (JVX97_01855).
(2) dTDP-glucose => dTDP-4-oxo-6-deoxy-D-glucose. dTDP-glucose <=> dTDP-4-oxo-6-deoxy-D-glucose + H2O (R06513, EC 4.2.1.46). Catalysed by dTDP-glucose 4,6-dehydratase: JVX97_01160, rfbB (JVX97_01870), JVX97_02385.
(3) dTDP-4-oxo-6-deoxy-D-glucose <=> dTDP-4-dehydro-beta-L-rhamnose (R06514, EC 5.1.3.13). Catalysed by dTDP-4-dehydrorhamnose 3,5-epimerase: rfbC (JVX97_01865).
(4) dTDP-4-dehydro-beta-L-rhamnose => dTDP-L-rhamnose. dTDP-L-rhamnose + NADP+ <=> dTDP-4-dehydro-beta-L-rhamnose + NADPH + H+ (R02777, EC 1.1.1.133). Catalysed by dTDP-4-dehydrorhamnose reductase: JVX97_27485, rfbD (JVX97_01860).

Further reactions:
D-Glucose 1-phosphate <=> D-Glucose 6-phosphate (R08639, EC 5.4.2.2). Catalysed by phosphoglucomutase: JVX97_02275, JVX97_02775.
D-Glucose 6-phosphate <=> 1D-myo-Inositol 3-phosphate (R07324, EC 5.5.1.4). Catalysed by myo-inositol-1-phosphate synthase: JVX97_22100.
myo-Inositol => 2,4,6/3,5-Pentahydroxycyclohexanone. myo-Inositol + NAD+ <=> 2,4,6/3,5-Pentahydroxycyclohexanone + NADH + H+ (R01183, EC 1.1.1.18). Catalysed by myo-inositol 2-dehydrogenase / D-chiro-inositol 1-dehydrogenase: JVX97_15180.
D-Glucose => D-Glucose 6-phosphate. ATP + D-Glucose <=> ADP + D-Glucose 6-phosphate (R00299, EC 2.7.1.2). Catalysed by glucokinase: JVX97_09350.

Modules complete in this genome:
dTDP-L-Rha biosynthesis, Glc-1P => dTDP-L-Rha (M00793)
